A KEGG organism pathway
Organism: Wohlfahrtiimonas chitiniclastica (Prokaryotes > Bacteria > other Gammaproteobacteria > Wohlfahrtiimonas)
Derived from the reference map by orthology, which does not show that the pathway is active here.

Reactions
- Acetyl-CoA => Malonyl-CoA. ATP + Acetyl-CoA + HCO3- <=> ADP + Orthophosphate + Malonyl-CoA (R00742, EC 6.4.1.2). Catalysed by acetyl-CoA carboxylase, biotin carboxylase subunit: accC (PE074_09680); acetyl-CoA carboxylase carboxyl transferase subunit alpha: PE074_06240; acetyl-CoA carboxylase carboxyl transferase subunit beta: accD (PE074_09705); acetyl-CoA carboxylase biotin carboxyl carrier protein: accB (PE074_09675).
- Succinate <=> Fumarate. Quinone + Succinate <=> Hydroquinone + Fumarate (R02164, EC 1.3.5.1). Catalysed by succinate dehydrogenase flavoprotein subunit: sdhA (PE074_04110); succinate dehydrogenase iron-sulfur subunit: PE074_04105; succinate dehydrogenase cytochrome b subunit: sdhC (PE074_04120); succinate dehydrogenase membrane anchor subunit: sdhD (PE074_04115).
- Fumarate <=> (S)-Malate. (S)-Malate <=> Fumarate + H2O (R01082, EC 4.2.1.2). Catalysed by fumarate hydratase, class I: PE074_05595; fumarate hydratase, class II: fumC (PE074_07120).
- Pyruvate => Oxaloacetate. ATP + Pyruvate + HCO3- <=> ADP + Orthophosphate + Oxaloacetate (R00344, EC 6.4.1.1). Catalysed by pyruvate carboxylase: PE074_07580.
- 2-Oxoglutarate => Isocitrate. Isocitrate + NADP+ <=> 2-Oxoglutarate + CO2 + NADPH + H+ (R00267, EC 1.1.1.42). Catalysed by isocitrate dehydrogenase: PE074_04495.
- Isocitrate => cis-Aconitate. Isocitrate <=> cis-Aconitate + H2O (R01900, EC 4.2.1.3). Catalysed by aconitate hydratase A / 2-methylisocitrate dehydratase: acnA (PE074_08215).
- cis-Aconitate => Citrate. Citrate <=> cis-Aconitate + H2O (R01325, EC 4.2.1.3). Catalysed by aconitate hydratase A / 2-methylisocitrate dehydratase: acnA.
- 10-Formyltetrahydrofolate => 5,10-Methenyltetrahydrofolate. 5,10-Methenyltetrahydrofolate + H2O <=> 10-Formyltetrahydrofolate + H+ (R01655, EC 3.5.4.9). Catalysed by methylenetetrahydrofolate dehydrogenase (NADP+) / methenyltetrahydrofolate cyclohydrolase: folD (PE074_09840).
- 5,10-Methenyltetrahydrofolate => 5,10-Methylenetetrahydrofolate. 5,10-Methylenetetrahydrofolate + NADP+ <=> 5,10-Methenyltetrahydrofolate + NADPH (R01220, EC 1.5.1.5). Catalysed by methylenetetrahydrofolate dehydrogenase (NADP+) / methenyltetrahydrofolate cyclohydrolase: folD.
- Acetyl phosphate <=> Acetate. ATP + Acetate <=> ADP + Acetyl phosphate (R00315, EC 2.7.2.1). Catalysed by acetate kinase: PE074_08380.

Name of this pathway: Carbon fixation pathways in prokaryotes - Wohlfahrtiimonas chitiniclastica
KEGG pathway wcn00720
Class: Metabolism > Energy metabolism

Carbon fixation is an important pathway for autotrophs living in various environments. Plants and cyanobacteria fix CO2 as organic compounds using solar energy mainly by the reductive pentose phosphate cycle (also called Calvin cycle, Calvin-Benson cycle, or Calvin-Benson-Bassham cycle). There are, at least, five additional carbon fixation pathways known to exist in autotrophic bacteria and archaea, which differ in reducing compounds, energy source, and oxygen sensitivity of enzymes. (i) The reductive citric acid cycle (Arnon-Buchanan cycle) is found in microaerophiles and anaerobes, such as green sulfur bacteria. In one complete turn of this cycle, four molecules of CO2 are fixed by the enzymes that are sensitive to oxygen, resulting in the production of one molecule of oxaloacetate, which is itself an intermediate of the cycle. (ii) The reductive acetyl-CoA pathway (Wood-Ljungdahl pathway) is found in strictly anaerobic bacteria and archaea (Proteobacteria, Planctomycetes, Spirochaetes, and Euryarchaeota), some of which are methane-forming. A bifunctional enzyme, carbon monoxide dehydrogenase/acetyl-CoA synthase, catalyzes the reactions from CO2 to CO and from CO2 to a methyl group, and then to generate acetyl-CoA. (iii) The 3-hydroxypropionate bicycle is found in some green non-sulphur bacteria of the family Chloroflexaceae. In one complete turn of this bicycle, three molecules of bicarbonate are converted into one molecule of pyruvate. In addition, this bicycle provides the secondary benefit of useful intermediates for biosynthesis: acetyl-CoA, glyoxylate, and succinyl-CoA. (iv) The hydroxypropionate-hydroxybutyrate cycle is found in aerobic Crenarchaeota, Acidianus, Metallosphaera, and Sulfolobales. Some of the intermediates and the carboxylation reactions are the same as in the 3-hydroxypropionate bicycle. One complete turn of this cycle generates two molecules of acetyl-CoA, one of which is reutilized in the the cycle and the other is removed for cell material biosynthesis. (v) The dicarboxylate-hydroxybutyrate cycle was named after its intermediates: succinate (a kind of dicarboxylate) and hydroxybutyrate. This cycle has been found only in Ignicoccus hospitals, a strictly anaerobic hyperthermophilic archaea. Recent genome study suggests that this cycle may exist in Desulfurococcales (to which Ignicoccus belongs) and Thermoproteales (a taxon close to the origin of archaea). The first half of the cycle, from acetyl-CoA to succinate-CoA, corresponds to the reductive citric acid cycle and the latter half of the cycle, from succinate-CoA to two molecules of acetyl-CoA, corresponds to the hydroxypropionate-hydroxybutyrate cycle.
